A KEGG organism pathway
Organism: Bradyrhizobium betae (Prokaryotes > Bacteria > Alphaproteobacteria > Bradyrhizobium)
Derived from the reference map by orthology, which does not show that the pathway is active here.

Reactions:
* Propenoyl-CoA <=> 3-Hydroxypropionyl-CoA. 3-Hydroxypropionyl-CoA <=> Propenoyl-CoA + H2O (R03045, EC 4.2.1.17). Catalysed by enoyl-CoA hydratase: F8237_04865; 3-hydroxyacyl-CoA dehydrogenase / enoyl-CoA hydratase / 3-hydroxybutyryl-CoA epimerase: F8237_07790, F8237_18785.
* 3-Oxopropanoate => Acetyl-CoA. 3-Oxopropanoate + CoA + NAD+ <=> Acetyl-CoA + CO2 + NADH + H+ (R00705, EC 1.2.1.18, 1.2.1.27). Catalysed by malonate-semialdehyde dehydrogenase (acetylating) / methylmalonate-semialdehyde dehydrogenase: F8237_02085.
* 3-Oxopropanoate => Acetyl-CoA. 3-Oxopropanoate + CoA + NADP+ <=> Acetyl-CoA + CO2 + NADPH + H+ (R00706, EC 1.2.1.18). Catalysed by malonate-semialdehyde dehydrogenase (acetylating) / methylmalonate-semialdehyde dehydrogenase: F8237_02085.
* 3-Oxopropanoate <=> beta-Alanine. L-Alanine + 3-Oxopropanoate <=> Pyruvate + beta-Alanine (R00907, EC 2.6.1.18). Catalysed by beta-alanine--pyruvate transaminase: F8237_08665.
* beta-Alanine => Pantothenate. ATP + (R)-Pantoate + beta-Alanine <=> AMP + Diphosphate + Pantothenate (R02473, EC 6.3.2.1). Catalysed by pantoate--beta-alanine ligase: F8237_30115.
* Malonyl-CoA => Acetyl-CoA. Malonyl-CoA <=> Acetyl-CoA + CO2 (R00233, EC 4.1.1.9). Catalysed by malonyl-CoA decarboxylase: F8237_23080.
* 3-Ureidopropionate <=> beta-Alanine. 3-Ureidopropionate + H2O <=> beta-Alanine + CO2 + Ammonia (R00905, EC 3.5.1.6). Catalysed by beta-ureidopropionase / N-carbamoyl-L-amino-acid hydrolase: F8237_05495, F8237_25090.
* 3-Aminopropanal => beta-Alanine. 3-Aminopropanal + NAD+ + H2O <=> beta-Alanine + NADH + H+ (R00904, EC 1.2.1.3). Catalysed by aldehyde dehydrogenase (NAD+): F8237_03385, F8237_05905, F8237_10680, F8237_17795.
* 4-Aminobutyraldehyde => 4-Aminobutanoate. 4-Aminobutyraldehyde + NAD+ + H2O <=> 4-Aminobutanoate + NADH + H+ (R02549, EC 1.2.1.3). Catalysed by aldehyde dehydrogenase (NAD+): F8237_03385, F8237_05905, F8237_10680, F8237_17795.
* 1,3-Diaminopropane => 3-Aminopropanal. 1,3-Diaminopropane + Oxygen + H2O <=> 3-Aminopropanal + Ammonia + Hydrogen peroxide (R03139, EC 1.4.3.21). Catalysed by primary-amine oxidase: F8237_33430.

This pathway is beta-Alanine metabolism - Bradyrhizobium betae.
KEGG pathway bbet00410
Class: Metabolism > Metabolism of other amino acids
